Nucleotide excision repair - Yoonia rhodophyticola
KEGG pathway yrh03420
Organism: Yoonia rhodophyticola (Prokaryotes > Bacteria > Alphaproteobacteria > Yoonia)
Projected from a reference pathway through KEGG orthologs, so not all of it need apply to this organism.
Only part of this genome's gene assignments is listed here.
Class: Genetic Information Processing > Replication and repair

## Genes
- ligA (AABB31_14040): DNA ligase (NAD+) [K01972; EC 6.5.1.2]
- polA (AABB31_19980): DNA polymerase I [K02335; EC 2.7.7.7]
- AABB31_02355: UvrD-helicase domain-containing protein [K03657; EC 5.6.2.4]
- AABB31_12140: ATP-dependent helicase [K03657; EC 5.6.2.4]
- uvrA (AABB31_16610): excinuclease ABC subunit A [K03701]
- uvrB (AABB31_19155): excinuclease ABC subunit B [K03702]
- uvrC (AABB31_07050): excinuclease ABC subunit C [K03703]
- mfd (AABB31_14160): transcription-repair coupling factor (superfamily II helicase) [K03723; EC 5.6.2.4]
